Biosynthesis of unsaturated fatty acids - Pseudomonas yamanorum
KEGG pathway pym01040
Organism: Pseudomonas yamanorum (Prokaryotes > Bacteria > other Gammaproteobacteria > Pseudomonas)
The steps and any description are KEGG's general ones. This genome's genes are matched to them by orthology.
Class: Metabolism > Lipid metabolism

Reactions:
  Palmitoyl-CoA => Hexadecanoic acid. Palmitoyl-CoA + H2O <=> CoA + Hexadecanoic acid (R01274, EC 3.1.2.2, 3.1.2.20, 3.1.2.-). Catalysed by acyl-CoA thioesterase I: AK972_4125; acyl-CoA thioesterase II: AK972_0553; acyl-CoA thioesterase: AK972_6028.
  Stearoyl-CoA => Oleoyl-CoA. Stearoyl-CoA + 2 Ferrocytochrome b5 + Oxygen + 2 H+ <=> Oleoyl-CoA + 2 Ferricytochrome b5 + 2 H2O (R02222, EC 1.14.19.1). Catalysed by stearoyl-CoA desaturase (Delta-9 desaturase): AK972_5755.
  Palmitoyl-CoA => Palmitoleoyl-CoA. Palmitoyl-CoA + 2 Ferrocytochrome b5 + Oxygen + 2 H+ <=> Palmitoleoyl-CoA + 2 Ferricytochrome b5 + 2 H2O (R12173, EC 1.14.19.1). Catalysed by stearoyl-CoA desaturase (Delta-9 desaturase): AK972_5755.
